Protein lipoylation via exogenous pathway in Biomaibacter acetigenes

Class: Protein modification. Proteins placed by automatic annotation (unreviewed entries).

Sub-pathway: protein N(6)-(lipoyl)lysine from lipoate
Step 1 of 2: lipoate--protein ligase (EC 6.3.1.20). Genes: D2962_03610 (A0A3G2R4G9)
  L-lysyl-[lipoyl-carrier protein] + (R)-lipoate + ATP = N(6)-[(R)-lipoyl]-L-lysyl-[lipoyl-carrier protein] + AMP + diphosphate + H(+) [RHEA:49288]
